Protein biosynthesis > ribosome biogenesis > rRNA biosynthesis > post-transcriptional rRNA modification > methylation > rRNA guanosine methyltransferase (RID2/Bud23/WBSCR22)
Eragrostis curvula, MapMan bin assignment (PLAZA 5.0)

Identifier: 17.1.1.2.1.4
Parent bin: Protein biosynthesis > ribosome biogenesis > rRNA biosynthesis > post-transcriptional rRNA modification > methylation

Genes assigned to this bin (2):
- EJB05_19346
- EJB05_19337
